Peptidoglycan biosynthesis in Rickettsiella grylli

Class: Cell wall biogenesis. Proteins placed by automatic annotation (unreviewed entries).

Member: D-alanine--D-alanine ligase (EC 6.3.2.4). Genes: ddl (RICGR_0645, A8PM76)
  2 D-alanine + ATP = D-alanyl-D-alanine + ADP + phosphate + H(+) [RHEA:11224]
Member: UDP-N-acetylmuramate dehydrogenase (EC 1.3.1.98). Genes: murB (RICGR_0238, A8PL55)
  UDP-N-acetyl-alpha-D-muramate + NADP(+) = UDP-N-acetyl-3-O-(1-carboxyvinyl)-alpha-D-glucosamine + NADPH + H(+) [RHEA:12248]
Member: glutamate racemase (EC 5.1.1.3). Genes: murI (RICGR_1434, A8PQ60)
  L-glutamate = D-glutamate [RHEA:12813]
Member: UDP-N-acetylmuramoyl-L-alanine--D-glutamate ligase (EC 6.3.2.9). Genes: murD (RICGR_0242, A8PL61)
  UDP-N-acetyl-alpha-D-muramoyl-L-alanine + D-glutamate + ATP = UDP-N-acetyl-alpha-D-muramoyl-L-alanyl-D-glutamate + ADP + phosphate + H(+) [RHEA:16429]
Member: UDP-N-acetylglucosamine 1-carboxyvinyltransferase (EC 2.5.1.7). Genes: murA (RICGR_0028, A8PK47)
  phosphoenolpyruvate + UDP-N-acetyl-alpha-D-glucosamine = UDP-N-acetyl-3-O-(1-carboxyvinyl)-alpha-D-glucosamine + phosphate [RHEA:18681]
Member: UDP-N-acetylmuramate--L-alanine ligase (EC 6.3.2.8). Genes: murC (RICGR_0239, A8PL57)
  UDP-N-acetyl-alpha-D-muramate + L-alanine + ATP = UDP-N-acetyl-alpha-D-muramoyl-L-alanine + ADP + phosphate + H(+) [RHEA:23372]
Member: UDP-N-acetylmuramoyl-L-alanyl-D-glutamate--2,6-diaminopimelate ligase (EC 6.3.2.13). Genes: murE (RICGR_0518, A8PLS5)
  UDP-N-acetyl-alpha-D-muramoyl-L-alanyl-D-glutamate + meso-2,6-diaminopimelate + ATP = UDP-N-acetyl-alpha-D-muramoyl-L-alanyl-gamma-D-glutamyl-meso-2,6-diaminopimelate + ADP + phosphate + H(+) [RHEA:23676]
Member: peptidoglycan glycosyltransferase (EC 2.4.99.28). Genes: ftsW (RICGR_0241, A8PL60), mrdB (RICGR_0491, A8PLP1), RICGR_1209 (A8PP59)
  [GlcNAc-(1->4)-Mur2Ac(oyl-L-Ala-gamma-D-Glu-L-Lys-D-Ala-D-Ala)](n)-di-trans,octa-cis-undecaprenyl diphosphate + beta-D-GlcNAc-(1->4)-Mur2Ac(oyl-L-Ala-gamma-D-Glu-L-Lys-D-Ala-D-Ala)-di-trans,octa-cis-undecaprenyl diphosphate = [GlcNAc-(1->4)-Mur2Ac(oyl-L-Ala-gamma-D-Glu-L-Lys-D-Ala-D-Ala)](n+1)-di-trans,octa-cis-undecaprenyl diphosphate + di-trans,octa-cis-undecaprenyl diphosphate + H(+) [RHEA:23708]
Member: UDP-N-acetylmuramoyl-tripeptide--D-alanyl-D-alanine ligase (EC 6.3.2.10). Genes: murF (RICGR_0519, A8PLS7)
  D-alanyl-D-alanine + UDP-N-acetyl-alpha-D-muramoyl-L-alanyl-gamma-D-glutamyl-meso-2,6-diaminopimelate + ATP = UDP-N-acetyl-alpha-D-muramoyl-L-alanyl-gamma-D-glutamyl-meso-2,6-diaminopimeloyl-D-alanyl-D-alanine + ADP + phosphate + H(+) [RHEA:28374]
Member: phospho-N-acetylmuramoyl-pentapeptide-transferase (EC 2.7.8.13). Genes: mraY (RICGR_0520, A8PLS8)
  UDP-N-acetyl-alpha-D-muramoyl-L-alanyl-gamma-D-glutamyl-meso-2,6-diaminopimeloyl-D-alanyl-D-alanine + di-trans,octa-cis-undecaprenyl phosphate = di-trans,octa-cis-undecaprenyl diphospho-N-acetyl-alpha-D-muramoyl-L-alanyl-D-glutamyl-meso-2,6-diaminopimeloyl-D-alanyl-D-alanine + UMP [RHEA:28386]
Member: undecaprenyldiphospho-muramoylpentapeptide beta-N-acetylglucosaminyltransferase (EC 2.4.1.227). Genes: murG (RICGR_0085, A8PKW9)
  di-trans,octa-cis-undecaprenyl diphospho-N-acetyl-alpha-D-muramoyl-L-alanyl-D-glutamyl-meso-2,6-diaminopimeloyl-D-alanyl-D-alanine + UDP-N-acetyl-alpha-D-glucosamine = di-trans,octa-cis-undecaprenyl diphospho-[N-acetyl-alpha-D-glucosaminyl-(1->4)]-N-acetyl-alpha-D-muramoyl-L-alanyl-D-glutamyl-meso-2,6-diaminopimeloyl-D-alanyl-D-alanine + UDP + H(+) [RHEA:31227]
Other members. Genes: RICGR_0088 (A8PKX3), RICGR_0492 (A8PLP2), RICGR_0832 (A8PMU6), ftsI (RICGR_0903, A8PN49), mviN (RICGR_1283, A8PPF1), mrdA (RICGR_1362, A8PPR7)
